Beta-alanine biosynthesis in Nicotiana attenuata

Class: Amino-acid biosynthesis. Proteins placed by automatic annotation (unreviewed entries).

Other members. Genes: PYD1 (A4A49_12505, A0A1J6IX15)
